# RNA processing > mRNA silencing

Organism: Lonicera japonica
Source: MapMan bin assignment (PLAZA 5.0)

RNA processing > mRNA silencing > transacting siRNA pathway (9):
- Lj1A961T79
- Lj1C1056G10
- Lj2C893G4
- Lj7A721T54
- Lj7C452G5
- Lj8A695T68
- Lj8A715T56
- Lj9A551T46
- Lj9C711G9

RNA processing > mRNA silencing > miRNA pathway (21):
- Lj1C943T2
- Lj1A274G37
- Lj4A139G82
- Lj7A481G46
- Lj9C433G11
- Lj1A994T59
- Lj9A360G70
- Lj5C49T6
- Lj6A646T84
- Lj5C166G4
- Lj2C26T1
- Lj4A155G89
- Lj9C414G4
- Lj4A87T46
- Lj7A76T78
- Lj2A193T57
- Lj8C79T13
- Lj7A525G51
- Lj9C609G13
- Lj8A26G45
- Lj7A83T65

RNA processing > mRNA silencing > miRNA/siRNA methyltransferase (HEN1) (1):
- Lj1A1161T63

Identifier: 16.9
Parent bin: RNA processing
Child terms with annotated genes: RNA processing > mRNA silencing > transacting siRNA pathway (9); RNA processing > mRNA silencing > miRNA pathway (21); RNA processing > mRNA silencing > miRNA/siRNA methyltransferase (HEN1) (1)
